Protein biosynthesis > ribosome biogenesis > large ribosomal subunit (LSU) > LSU proteome > component RPL10a
Fragaria vesca, MapMan bin assignment (PLAZA 5.0)

Identifier: 17.1.2.1.10
Parent bin: Protein biosynthesis > ribosome biogenesis > large ribosomal subunit (LSU) > LSU proteome

Genes assigned to this bin (2):
- FvH4_3g24900
- FvH4_6g18680
